GMP biosynthesis via salvage pathway in Musicola paradisiaca Ech703

Class: Purine metabolism. Proteins placed by automatic annotation (unreviewed entries).

Sub-pathway: GMP from guanine
Step 1 of 1: hypoxanthine phosphoribosyltransferase (EC 2.4.2.8); xanthine phosphoribosyltransferase (EC 2.4.2.22). Genes: gpt (Dd703_0930, C6CB37)
  IMP + diphosphate = hypoxanthine + 5-phospho-alpha-D-ribose 1-diphosphate [RHEA:17973]
  GMP + diphosphate = guanine + 5-phospho-alpha-D-ribose 1-diphosphate [RHEA:25424]
  XMP + diphosphate = xanthine + 5-phospho-alpha-D-ribose 1-diphosphate [RHEA:10800]
